EMBL GEMs Microbulbifer marinus CGMCC 1 10657: Transport
Organism: Microbulbifer marinus CGMCC 1 10657
48 reactions and 40 genes.
The model file names no subsystems; reactions are grouped by the subsystem or pathway that their identifiers have in BiGG, VMH, KEGG or MetaCyc, so a group may be only a fragment of its pathway.

reaction | equation | compartment | EC | gene rule | PMID
2PGLYCt6: 2 Phosphoglycolate transport inout via proton symport | H+ [extracellular space] + 2-Phosphoglycolate [extracellular space] ⇌ 2-Phosphoglycolate [cytosol] + H+ [cytosol] | several | - | - | -
ABTt_1: L arabinitol transport via passive diffusion | L Arabinitol [extracellular space] ⇌ L Arabinitol [cytosol] | several | - | - | -
ACTNabc: Acetoin transport via ABC system | ATP [cytosol] + H2O [cytosol] + R Acetoin [extracellular space] → ADP [cytosol] + H+ [cytosol] + Phosphate [cytosol] + R Acetoin [cytosol] | several | - | - | -
ASNt2r: L asparagine reversible transport via proton symport | L-Asparagine [extracellular space] + H+ [extracellular space] ⇌ L-Asparagine [cytosol] + H+ [cytosol] | several | - | - | -
ASPt2r: L aspartate reversible transport via proton symport | L-Aspartate [extracellular space] + H+ [extracellular space] ⇌ L-Aspartate [cytosol] + H+ [cytosol] | several | - | WP_091384206.1 | -
CD2t4: Cadminum transport out via antiport | Cadmium [cytosol] + H+ [extracellular space] + Potassium [extracellular space] → H+ [cytosol] + Potassium [cytosol] + Cadmium [extracellular space] | several | - | WP_091387019.1 | -
DACTt3: Diacetyl transport out via proton antiport | H+ [extracellular space] + Diacetyl [cytosol] → H+ [cytosol] + Diacetyl [extracellular space] | several | - | - | -
DALAt2r: D-alanine transport via proton symport | D-Alanine [extracellular space] + H+ [extracellular space] ⇌ D-Alanine [cytosol] + H+ [cytosol] | several | - | WP_091385194.1 or WP_091386900.1 or WP_091387147.1 | -
DDCAt2pp: Dodecanoate transport via proton symport | Dodecanoate (n-C12:0) [periplasm] + H+ [periplasm] → Dodecanoate (n-C12:0) [cytosol] + H+ [cytosol] | several | - | WP_091388008.1 | -
DEXTRINt2: Dextrin transport in via proton symport | H+ [extracellular space] + Dextrin [extracellular space] → H+ [cytosol] + Dextrin [cytosol] | several | - | - | -
DSERt2: D-serine transport via proton symport | H+ [extracellular space] + D-Serine [extracellular space] ⇌ H+ [cytosol] + D-Serine [cytosol] | several | - | WP_091387147.1 | -
FE2abc: Iron (II) transport via ABC system | ATP [cytosol] + H2O [cytosol] + Fe2+ [extracellular space] → ADP [cytosol] + Fe2+ [cytosol] + H+ [cytosol] + Phosphate [cytosol] | several | - | WP_091386324.1 | -
FEDCabc: Iron  III  dicitrate transport via ABC system | ATP [cytosol] + H2O [cytosol] + 2 Citrate [extracellular space] + Fe3+ [extracellular space] → ADP [cytosol] + 2 Citrate [cytosol] + Fe3+ [cytosol] + H+ [cytosol] + Phosphate [cytosol] | several | - | WP_091386118.1 | -
FRUpts: D-fructose transport via PEP:Pyr PTS | Phosphoenolpyruvate [cytosol] + D-Fructose [extracellular space] → D-Fructose 1-phosphate [cytosol] + Pyruvate [cytosol] | several | - | WP_091386263.1 or (WP_091386263.1 and WP_091386267.1 and WP_091387289.1) | -
GALt2: D galactose transport in via proton symport | D-Galactose [extracellular space] + H+ [extracellular space] → D-Galactose [cytosol] + H+ [cytosol] | several | - | WP_091386475.1 | -
GLUt2r: L glutamate transport via proton symport  reversible | L-Glutamate [extracellular space] + H+ [extracellular space] ⇌ L-Glutamate [cytosol] + H+ [cytosol] | several | - | WP_091384206.1 or WP_091387918.1 | -
GLUt4: Na+/glutamate symport | L-Glutamate [extracellular space] + Sodium [extracellular space] → L-Glutamate [cytosol] + Sodium [cytosol] | several | - | WP_091385887.1 or WP_091387918.1 | -
GLYBt2r: Glycine betaine transport via proton symport, reversible | Glycine betaine [extracellular space] + H+ [extracellular space] ⇌ Glycine betaine [cytosol] + H+ [cytosol] | several | - | - | -
INSTt2: Inositol transport in via proton symport | H+ [extracellular space] + Myo-Inositol [extracellular space] ⇌ H+ [cytosol] + Myo-Inositol [cytosol] | several | - | - | -
Kt1: Potassium transport via uniport (facilitated diffusion) | Potassium [extracellular space] → Potassium [cytosol] | several | - | WP_091385174.1 | -
LYSt3r: L lysine transport out via proton antiport reversible | L-Lysine [cytosol] + H+ [extracellular space] → H+ [cytosol] + L-Lysine [extracellular space] | several | - | WP_091385310.1 | -
MALt10: Malate HNa lactate antiporter | L-Lactate [cytosol] + Sodium [cytosol] + 2 H+ [extracellular space] + L-Malate [extracellular space] → 2 H+ [cytosol] + L-Malate [cytosol] + L-Lactate [extracellular space] + Sodium [extracellular space] | several | - | WP_091389376.1 | -
MALTHPabc | ATP [cytosol] + H2O [cytosol] + Maltoheptaose [extracellular space] → ADP [cytosol] + H+ [cytosol] + Maltoheptaose [cytosol] + Phosphate [cytosol] | several | - | - | -
MAN6Pt6: MAN6P transport inout via proton symport | H+ [extracellular space] + D-Mannose 6-phosphate [extracellular space] ⇌ H+ [cytosol] + D-Mannose 6-phosphate [cytosol] | several | - | - | -
MGt5: Magnesium transport in/out via permease (no H+) | Magnesium [extracellular space] → Magnesium [cytosol] | several | - | WP_091386269.1 | -
MNt2: Manganese transport in via proton symport | H+ [extracellular space] + Mn2+ [extracellular space] → H+ [cytosol] + Mn2+ [cytosol] | several | - | WP_091391168.1 | -
NADHNQR: NADH: quinone oxidoreductas, NQR-type | 4 H+ [cytosol] + Sodium [cytosol] + Nicotinamide adenine dinucleotide - reduced [cytosol] + Ubiquinone-8 [cytosol] → Nicotinamide adenine dinucleotide [cytosol] + Ubiquinol-8 [cytosol] + 3 H+ [periplasm] + Sodium [periplasm] | several | - | WP_091384497.1 and WP_091384500.1 and WP_091384502.1 and WP_091384505.1 and WP_091384508.1 and WP_091384511.1 | -
NAt3_2: Sodium proton antiporter (H:NA is 2) | Sodium [cytosol] + 2 H+ [extracellular space] → 2 H+ [cytosol] + Sodium [extracellular space] | several | - | WP_091387334.1 | -
NH4tpp_1: Ammonia ireversible transport (periplasm) | H+ [periplasm] + Ammonium [periplasm] → H+ [cytosol] + Ammonium [cytosol] | several | - | WP_091388356.1 | -
NIabc: Nickel transport via ABC system | ATP [cytosol] + H2O [cytosol] + Nickel [extracellular space] → ADP [cytosol] + H+ [cytosol] + Nickel [cytosol] + Phosphate [cytosol] | several | 3.6.3.24 | - | -
OAO5t3pp: O-antigen unit (O5) translocase | H+ [periplasm] + Undecaprenyl diphosphate galactose-rhamnose-mannose-abequose-acetyl [cytosol] → H+ [cytosol] + Undecaprenyl diphosphate galactose-rhamnose-mannose-abequose-acetyl [periplasm] | several | - | - | -
OAO5t3ex: O-antigen unit (O5) translocase | Undecaprenyl diphosphate galactose-rhamnose-mannose-abequose-acetyl [periplasm] → Undecaprenyl diphosphate galactose-rhamnose-mannose-abequose-acetyl [extracellular space] | several | - | - | -
OCDCAt2pp: Octadecanoate transport via proton symport | H+ [periplasm] + Octadecanoate (n-C18:0) [periplasm] → H+ [cytosol] + Octadecanoate (n-C18:0) [cytosol] | several | - | WP_091389597.1 | -
OCDCEAt2pp: Octadecenoate transport via proton symport | H+ [periplasm] + Octadecenoate (n-C18:1) [periplasm] → H+ [cytosol] + Octadecenoate (n-C18:1) [cytosol] | several | - | WP_091389597.1 | -
PIabc: Phosphate transport via ABC system | ATP [cytosol] + H2O [cytosol] + Phosphate [extracellular space] → ADP [cytosol] + H+ [cytosol] + 2 Phosphate [cytosol] | several | 3.6.3.27 | WP_091388659.1 | -
RNF: Ferredoxin:NAD oxidoreductase ( 2 protons traslocation) | 3 H+ [cytosol] + Nicotinamide adenine dinucleotide [cytosol] + Ferredoxin (reduced form 4:2) [cytosol] → Nicotinamide adenine dinucleotide - reduced [cytosol] + 2 H+ [extracellular space] + Ferredoxin (oxidized form 4:2) [cytosol] | several | - | WP_091389938.1 and WP_091389941.1 and WP_091389945.1 and WP_091389949.1 and WP_091389952.1 and WP_091390306.1 | -
SERt2r: L serine reversible transport via proton symport | H+ [extracellular space] + L-Serine [extracellular space] ⇌ H+ [cytosol] + L-Serine [cytosol] | several | - | WP_091384206.1 | -
SO4t2: Sulfate transport in via proton symport | H+ [extracellular space] + Sulfate [extracellular space] → H+ [cytosol] + Sulfate [cytosol] | several | - | WP_091384102.1 or WP_091389731.1 or WP_091391115.1 | -
St: Sulfur diffusion | Sulfur [extracellular space] ⇌ Sulfur [cytosol] | several | - | none (spontaneous) | -
SULabc: Sulfate transport via ABC system | ATP [cytosol] + H2O [cytosol] + Sulfate [extracellular space] → ADP [cytosol] + H+ [cytosol] + Phosphate [cytosol] + Sulfate [cytosol] | several | 3.6.3.25 | WP_091384118.1 | -
THMabc: Thiamine transport via ABC system | ATP [cytosol] + H2O [cytosol] + Thiamin [extracellular space] → ADP [cytosol] + H+ [cytosol] + Phosphate [cytosol] + Thiamin [cytosol] | several | - | - | -
THMt6: Thymine transport inout via proton symport | H+ [extracellular space] + Thymine [extracellular space] ⇌ H+ [cytosol] + Thymine [cytosol] | several | - | - | -
TSULabc: Thiosulfate transport via ABC system | ATP [cytosol] + H2O [cytosol] + Thiosulfate [extracellular space] → ADP [cytosol] + H+ [cytosol] + Phosphate [cytosol] + Thiosulfate [cytosol] | several | 3.6.3.25 | WP_091384118.1 | -
TTDCAt2pp: Tetradecanoate transport via proton symport | H+ [periplasm] + Tetradecanoate (n-C14:0) [periplasm] → H+ [cytosol] + Tetradecanoate (n-C14:0) [cytosol] | several | - | WP_091388008.1 | -
URATEt_1: Urate permease | H+ [extracellular space] + Urate [extracellular space] ⇌ H+ [cytosol] + Urate [cytosol] | several | - | - | -
ZN2t4: Zinc transport out via antiport | Zinc [cytosol] + H+ [extracellular space] + Potassium [extracellular space] → H+ [cytosol] + Potassium [cytosol] + Zinc [extracellular space] | several | - | WP_091387019.1 | -
NO2t2r: Nitrite transport in via proton symport, reversible | H+ [extracellular space] + Nitrite [extracellular space] ⇌ H+ [cytosol] + Nitrite [cytosol] | several | - | WP_091386659.1 | -
NO3t7: Nitrate transport in via nitrite antiport | Nitrite [cytosol] + Nitrate [extracellular space] → Nitrate [cytosol] + Nitrite [extracellular space] | several | - | WP_091386659.1 | -

Genes: WP_091384206.1, WP_091387019.1, WP_091385194.1, WP_091386900.1, WP_091387147.1, WP_091388008.1, WP_091386324.1, WP_091386118.1, WP_091386263.1, WP_091386267.1, WP_091387289.1, WP_091386475.1, WP_091387918.1, WP_091385887.1, WP_091385174.1, WP_091385310.1, WP_091389376.1, WP_091386269.1, WP_091391168.1, WP_091384497.1, WP_091384500.1, WP_091384502.1, WP_091384505.1, WP_091384508.1, WP_091384511.1, WP_091387334.1, WP_091388356.1, WP_091386659.1, WP_091389597.1, WP_091388659.1, WP_091389938.1, WP_091389941.1, WP_091389945.1, WP_091389949.1, WP_091389952.1, WP_091390306.1, WP_091384102.1, WP_091389731.1, WP_091391115.1, WP_091384118.1